AGORA2 Kallipyga massiliensis ph2: Reactions with no subsystem
Organism: Kallipyga massiliensis ph2
1 reaction.

1. biomass208
   0.0079397 10-Formyltetrahydrofolate + 0.0079397 2-Demethylmenaquinone 8 + 0.0079397 5-Methyltetrahydrofolate + 0.0079397 acyl carrier protein + 0.0018061 Peptidoglycan polymer (n subunits) + 0.0079397 Adenosylcobalamin + 0.0018061 Anteisoheptadecanoyllipoteichoic acid (n=24), linked, unsubstituted + 0.0018061 Anteisoheptadecanoyllipoteichoic acid (n=24), linked, N-acetyl-D-glucosamine + 0.0018061 Anteisoheptadecanoyllipoteichoic acid (n=24), linked, D-alanine substituted + 0.0018061 Anteisoheptadecanoyllipoteichoic acid (n=24), linked, glucose substituted + 0.26756 L-alanine + 0.0079397 S-Adenosyl-L-methionine + 0.1934 L-arginine + 0.14833 L-asparagine + 0.14833 L-aspartate + 41.2914 ATP + 0.0079397 calcium(2+) + 0.0079397 Chloride + 0.0085871 cardiolipin (tetraoctadecanoyl, n-C18:0) + 0.0085871 cardiolipin (14-methyl-hexadecanoyl, anteiso-C17) + 0.0085871 cardiolipin (15-methyl-hexadecanoyl, iso-C17) + 0.0079397 CoA + 0.0079397 Co2+ + 0.026124 CTP + 0.0079397 Cu2+ + 0.056954 L-cysteine + 0.013067 dATP + 0.013806 dCTP + 0.013806 dGTP + DNA replication + 0.013067 dTTP + 0.0079397 FAD + 0.0079397 Fe2+ + 0.0079397 Fe3+ + 0.26101 L-glutamine + 0.26101 L-glutamate + 0.40933 Glycine + 0.0018061 glycerol teichoic acid (n=45), linked, unsubstituted + 0.0018061 glycerol teichoic acid (n=45), linked, D-ala substituted + 0.0018061 glycerol teichoic acid (n=45), linked, glucose substituted + 0.0079397 Reduced glutathione + 0.042403 GTP + 41.257 H+ + 0.081948 L-histidine + 0.0018061 Isoheptadecanoyllipoteichoic acid (n=24), linked, unsubstituted + 0.0018061 Isoheptadecanoyllipoteichoic acid (n=24), linked, N-acetyl-D-glucosamine + 0.0018061 Isoheptadecanoyllipoteichoic acid (n=24), linked, D-alanine substituted + 0.0018061 Isoheptadecanoyllipoteichoic acid (n=24), linked, glucose substituted + 0.27043 L-isoleucine + 0.0079397 potassium + 0.34746 L-leucine + 0.3237 L-lysine + 0.1135 L-methionine + 0.0079397 magnesium + 0.0079397 Mn2+ + 0.0079397 Menaquinone 8 + 0.0079397 NAD+ + 0.0079397 NADP+ + 0.0085871 phosphatidylethanolamine (dioctadecanoyl, n-C18:0) + 0.0085871 Phosphatidylethanolamine (14-methyl-hexadecanoyl, anteiso-C17) + 0.0085871 Phosphatidylethanolamine (15-methyl-hexadecanoyl, iso-C17) + 0.0085871 Phosphatidylglycerol (dioctadecanoyl, n-C18:0) + 0.0085871 Phosphatidylglycerol (14-methyl-hexadecanoyl, anteiso-C17) + 0.0085871 Phosphatidylglycerol (15-methyl-hexadecanoyl, iso-C17) + 0.17619 L-phenylalanine + 0.0079397 Protoheme + 0.16103 L-proline + Protein biosynthesis + 0.0079397 Putrescine + 0.0079397 Pyridoxal 5-phosphate + 0.0079397 Ubiquinone-8 + 0.0079397 Riboflavin + RNA transcription + 0.21675 L-serine + 0.0079397 Siroheme + 0.0079397 sulfate + 0.0079397 Spermidine + 0.0018061 Stearoyllipoteichoic acid (n=24), linked, unsubstituted + 0.0018061 Stearoyllipoteichoic acid (n=24), linked, N-acetyl-D-glucosamine + 0.0018061 Stearoyllipoteichoic acid (n=24), linked, D-alanine substituted + 0.0018061 Stearoyllipoteichoic acid (n=24), linked, glucose substituted + 0.0018061 minor teichoic acid (acetylgalactosamine glucose phosphate, n=30) + 0.0079397 5,6,7,8-Tetrahydrofolate + 0.0079397 Thiamine diphosphate + 0.18684 L-threonine + 0.054496 L-tryptophan + 0.11104 L-tyrosine + 0.0018061 Undecaprenyl diphosphate + 0.001806 UDP-D-glucuronate + 0.028225 UTP + 0.30772 L-valine + 0.0079397 Zinc → 0.0072242 Peptidoglycan polymer (n-1 subunits) + 41.257 ADP + 0.0079397 apoprotein + Produced biomass + 0.0079397 Cobinamide + 0.0079397 5,6-Dimethylbenzimidazole + 45.354 H2O + 41.2491 phosphate + 0.18489 Diphosphate  (cytoplasm)